MapMan bin: Protein biosynthesis > ribosome biogenesis > large ribosomal subunit (LSU) > LSU processome > pre-60S ribosomal subunit nuclear assembly > ARPF2-ARRS1 assembly complex > component ARPF2
Species: Setaria italica
Database: MapMan bin assignment (PLAZA 5.0)
Identifier: 17.1.2.2.1.11.1
Parent bin: Protein biosynthesis > ribosome biogenesis > large ribosomal subunit (LSU) > LSU processome > pre-60S ribosomal subunit nuclear assembly > ARPF2-ARRS1 assembly complex

Genes assigned to this bin (2):
- Seita.1G014600
- Seita.3G186100
